Pathway: Phosphonate and phosphinate metabolism - Populus trichocarpa (black cottonwood)
KEGG pathway pop00440
Organism: Populus trichocarpa (black cottonwood) (Eukaryotes > Plants > Eudicots > Willow family)
The steps and any description are KEGG's general ones. This genome's genes are matched to them by orthology.
Class: Metabolism > Metabolism of other amino acids

Reactions:
- 2-Aminoethylphosphonate => CMP-2-aminoethylphosphonate. CTP + 2-Aminoethylphosphonate <=> Diphosphate + CMP-2-aminoethylphosphonate (R04247, EC 2.7.7.14). Catalysed by ethanolamine-phosphate cytidylyltransferase: 18100047, 7474707, 7482627, 7490464.
- CMP-2-aminoethylphosphonate => Diacylglyceryl-2-aminoethylphosphonate. CMP-2-aminoethylphosphonate + 1,2-Diacyl-sn-glycerol <=> CMP + Diacylglyceryl-2-aminoethylphosphonate (R04920, EC 2.7.8.1). Catalysed by ethanolaminephosphotransferase: 127905699, 7485925, 7489388.
- N-Trimethyl-2-aminoethylphosphonate => CMP-N-trimethyl-2-aminoethylphosphonate. CTP + N-Trimethyl-2-aminoethylphosphonate <=> Diphosphate + CMP-N-trimethyl-2-aminoethylphosphonate (R02590, EC 2.7.7.15). Catalysed by choline-phosphate cytidylyltransferase: 18094638, 7455848, 7458479, 7461969.
